114527.3 (emmamglass/ProbioticsAndWomensHealth): Glycine, serine and threonine metabolism
Organism: Mogibacterium diversum
19 reactions and 20 genes.
The model file names no subsystems; reactions are grouped by the subsystem or pathway that their identifiers have in BiGG, VMH, KEGG or MetaCyc, so a group may be only a fragment of its pathway.
The model names genes by KEGG entries, such as mdv:C5Q96_04025. These are probably homologs, not this organism's own genes.

reaction | equation | compartment | EC | gene rule | PMID
rxn20630_c: 3Php Transaminase | phosphoserine + 2-Oxoglutarate <=> 3-Phosphonooxypyruvate + L-Glutamate | cytosol | 2.6.1.52 | mdv:C5Q96_04025 | -
rxn31801_c: Phosphoglycerate Dehydrogenase | NAD + 3-Phosphoglycerate <=> NADH + H+ + 3-Phosphonooxypyruvate | cytosol | 1.1.1.95 | mdv:C5Q96_03765 or mdv:C5Q96_04030 | -
rxn16641_c: R09800 | Ectoine + H2O <=> (2S)-2-acetamido-4-aminobutanoate | cytosol | 3.5.4.44 | bfd:NCTC4823_03387 | -
rxn38981_c: Rxn0-5234.M.Chlamyexp.L-Allo-Threonine | L-Allothreonine <=> Acetaldehyde + Glycine | cytosol | 4.1.2.48, 4.1.2.49, 4.1.2.5 | mdv:C5Q96_03900 | -
rxn30384_c: Glycine-Cleavage Complex (Lipoylprotein), Mitochondrial | Lipoylprotein + Glycine + H+ <=> CO2 + S-Aminomethyldihydrolipoylprotein | cytosol | 1.4.4.2 | mdv:C5Q96_07240 or mdv:C5Q96_07245 | -
rxn06600_c: S-Aminomethyldihydrolipoylprotein:(6S)-Tetrahydrofolate Aminomethyltransferase (Ammonia-Forming) | S-Aminomethyldihydrolipoylprotein + Tetrahydrofolate <=> 5-10-Methylenetetrahydrofolate + Dihydrolipolprotein + NH3 | cytosol | 2.1.2.10 | mdv:C5Q96_07230 | -
rxn38130_c: 5,10-Methylenetetrahydrofolate:glycine hydroxymethyltransferase | L-Serine + Tetrahydrofolate <=> H2O + Glycine + 5-10-Methylenetetrahydrofolate | cytosol | 2.1.2.1 | fnc:HMPREF0946_01282 or mdv:C5Q96_03910 | -
rxn35214_c: Threonine Aldolase | L-Threonine <=> Glycine + Acetaldehyde | cytosol | 4.1.2.5 | mdv:C5Q96_03900 | -
rxn30386_c: dihydrolipoylprotein:NAD+ oxidoreductase | NAD + Dihydrolipolprotein <=> NADH + H+ + Lipoylprotein | cytosol | 1.8.1.4 | mdv:C5Q96_07255 | -
rxn27724_c: Aspartate Kinase | ATP + L-Aspartate <=> ADP + 4-Phospho-L-aspartate | cytosol | 2.7.2.4 | mdv:C5Q96_00630 | -
rxn33374_c: Aspartate-Semialdehyde Dehydrogenase | 4-Phospho-L-aspartate + NADPH + H+ <=> L-Aspartate4-semialdehyde + NADP + Phosphate | cytosol | 1.2.1.11 | mdv:C5Q96_00625 or kci:CKCE_0405 | -
rxn27933_c: Homoserine Dehydrogenase | NAD + L-Homoserine <=> NADH + H+ + L-Aspartate4-semialdehyde | cytosol | 1.1.1.3 | mdv:C5Q96_00635 | -
rxn27932_c: Homoserine Dehydrogenase | NADP + L-Homoserine <=> NADPH + H+ + L-Aspartate4-semialdehyde | cytosol | 1.1.1.3 | mdv:C5Q96_00635 | -
rxn30983_c: L-O-Phosphoserine phosphohydrolase | H2O + phosphoserine => Phosphate + L-Serine | cytosol | 3.1.3.3 | mdv:C5Q96_05310 | -
rxn33994_c: Tryptophan Synthase | L-Serine + Indoleglycerol phosphate <=> H2O + L-Tryptophan + Glyceraldehyde3-phosphate | cytosol | 4.2.1.20 | mdv:C5Q96_02120 | -
rxn38153_c: ATP:L-homoserine O-phosphotransferase | ATP + L-Homoserine => ADP + H+ + O-Phospho-L-homoserine | cytosol | 2.7.1.39 | mdv:C5Q96_05310 | -
rxn31088_c: O-Phospho-L-homoserine phospho-lyase (adding water) | O-Phospho-L-homoserine + H2O => Phosphate + L-Threonine | cytosol | 4.2.3.1, 4.2.99.2 | mdv:C5Q96_00640 | -
rxn01142_c: Creatine amidinohydrolase | Creatine + H2O => Urea + Sarcosine | cytosol | 3.5.3.3 | oar:OA238_c34120 | -
rxn31075_c: SARCOX-RXN | O2 + Sarcosine + H2O => H2O2 + Formaldehyde + Glycine | cytosol | 1.5.3.1 | ctc:CTC_02435 | -

Genes: ctc:CTC_02435, mdv:C5Q96_00625, kci:CKCE_0405, mdv:C5Q96_07230, mdv:C5Q96_04025, bfd:NCTC4823_03387, mdv:C5Q96_07240, mdv:C5Q96_07245, fnc:HMPREF0946_01282, mdv:C5Q96_03910, mdv:C5Q96_03900, mdv:C5Q96_00640, mdv:C5Q96_00630, mdv:C5Q96_05310, mdv:C5Q96_00635, mdv:C5Q96_02120, mdv:C5Q96_03765, mdv:C5Q96_04030, oar:OA238_c34120, mdv:C5Q96_07255